Pathway: Glycine, serine and threonine metabolism - Aeribacillus composti
KEGG pathway acop00260
Organism: Aeribacillus composti (Prokaryotes > Bacteria > Bacilli > Aeribacillus)
Projected from a reference pathway through KEGG orthologs, so not all of it need apply to this organism.
Class: Metabolism > Amino acid metabolism

Threonine biosynthesis, aspartate => homoserine => threonine (module M00018, complete in this genome):
1. L-Aspartate => 4-Phospho-L-aspartate. ATP + L-Aspartate <=> ADP + 4-Phospho-L-aspartate (R00480, EC 2.7.2.4). Catalysed by aspartate kinase: RI196_06730, dapG (RI196_10470).
2. 4-Phospho-L-aspartate => L-Aspartate 4-semialdehyde. L-Aspartate 4-semialdehyde + Orthophosphate + NADP+ <=> 4-Phospho-L-aspartate + NADPH + H+ (R02291, EC 1.2.1.11). Catalysed by aspartate-semialdehyde dehydrogenase: asd (RI196_10475).
3. L-Aspartate 4-semialdehyde <=> L-Homoserine. L-Homoserine + NAD+ <=> L-Aspartate 4-semialdehyde + NADH + H+ (R01773, EC 1.1.1.3). Catalysed by homoserine dehydrogenase: RI196_04380. Alternatively: L-Homoserine + NADP+ <=> L-Aspartate 4-semialdehyde + NADPH + H+ (R01775, EC 1.1.1.3). Catalysed by homoserine dehydrogenase: RI196_04380.
4. L-Homoserine => O-Phospho-L-homoserine. ATP + L-Homoserine <=> ADP + O-Phospho-L-homoserine (R01771, EC 2.7.1.39). Catalysed by homoserine kinase: thrB (RI196_04390).
5. O-Phospho-L-homoserine => L-Threonine. O-Phospho-L-homoserine + H2O <=> L-Threonine + Orthophosphate (R01466, EC 4.2.3.1). Catalysed by threonine synthase: thrC (RI196_04385).

Serine biosynthesis, glycerate-3P => serine (module M00020, complete in this genome):
1. 3-Phospho-D-glycerate <=> 3-Phosphonooxypyruvate. 3-Phospho-D-glycerate + NAD+ <=> 3-Phosphonooxypyruvate + NADH + H+ (R01513, EC 1.1.1.95). Catalysed by D-3-phosphoglycerate dehydrogenase / 2-oxoglutarate reductase: serA (RI196_11910), RI196_10145.
2. 3-Phosphonooxypyruvate <=> O-Phospho-L-serine. O-Phospho-L-serine + 2-Oxoglutarate <=> 3-Phosphonooxypyruvate + L-Glutamate (R04173, EC 2.6.1.52). Catalysed by phosphoserine aminotransferase: serC (RI196_14365).
3. O-Phospho-L-serine => L-Serine. O-Phospho-L-serine + H2O <=> L-Serine + Orthophosphate (R00582, EC 3.1.3.3). Catalysed by phosphoserine phosphatase: RI196_01855.

Glycine cleavage system (module M00621, complete in this genome):
1. Glycine + Lipoylprotein <=> [Protein]-S8-aminomethyldihydrolipoyllysine + CO2 (R03425, EC 1.4.4.2). Catalysed by glycine cleavage system P protein (glycine dehydrogenase) subunit 1: gcvPA (RI196_12540); glycine cleavage system P protein (glycine dehydrogenase) subunit 2: gcvPB (RI196_12535).
2. [Protein]-S8-aminomethyldihydrolipoyllysine + Tetrahydrofolate <=> Dihydrolipoylprotein + 5,10-Methylenetetrahydrofolate + Ammonia (R04125, EC 2.1.2.10). Catalysed by glycine cleavage system T protein (aminomethyltransferase): gcvT (RI196_12545).
3. Dihydrolipoylprotein => Lipoylprotein. Dihydrolipoylprotein + NAD+ <=> Lipoylprotein + NADH + H+ (R03815, EC 1.8.1.4). Catalysed by dihydrolipoyl dehydrogenase: lpdA (RI196_12355), lpdA (RI196_02560), lpdA (RI196_08050).
4. From the substrate of step 2: Glycine + Tetrahydrofolate => Ammonia + 5,10-Methylenetetrahydrofolate. Glycine + Tetrahydrofolate + NAD+ <=> 5,10-Methylenetetrahydrofolate + Ammonia + CO2 + NADH + H+ (R01221, EC 1.4.1.27). Catalysed by glycine cleavage system P protein (glycine dehydrogenase) subunit 1: gcvPA; glycine cleavage system P protein (glycine dehydrogenase) subunit 2: gcvPB; dihydrolipoyl dehydrogenase: lpdA; glycine cleavage system T protein (aminomethyltransferase): gcvT; glycine cleavage system H protein: gcvH (RI196_04240).

Betaine degradation, bacteria, betaine => pyruvate (module M00975, partly present):
1. Betaine => N,N-Dimethylglycine. Reaction R13016. No gene is listed for this step.
2. N,N-Dimethylglycine => Sarcosine. Reaction R01564 or R01565 or R13028. No gene is listed for this step.
3. Sarcosine => Glycine. Sarcosine + H2O + Oxygen <=> Glycine + Formaldehyde + Hydrogen peroxide (R00610, EC 1.5.3.1). Catalysed by sarcosine oxidase: solA (RI196_06355).
4. Glycine <=> L-Serine. 5,10-Methylenetetrahydrofolate + Glycine + H2O <=> Tetrahydrofolate + L-Serine (R00945, EC 2.1.2.1). Catalysed by glycine hydroxymethyltransferase: glyA (RI196_17550).
5. L-Serine => Pyruvate. L-Serine <=> Pyruvate + Ammonia (R00220, EC 4.3.1.19). Catalysed by threonine dehydratase: ilvA (RI196_08220).

Further reactions:
L-Cystathionine <=> L-Cysteine. L-Cystathionine + H2O <=> L-Cysteine + Ammonia + 2-Oxobutanoate (R01001, EC 4.4.1.1). Catalysed by cystathionine gamma-lyase: RI196_15275.
Glycine => 5-Aminolevulinate. Succinyl-CoA + Glycine <=> 5-Aminolevulinate + CoA + CO2 (R00830, EC 2.3.1.37). Catalysed by 5-aminolevulinate synthase: hemA (RI196_15255).
L-Threonine => 2-Oxobutanoate. L-Threonine <=> 2-Oxobutanoate + Ammonia (R00996, EC 4.3.1.19). Catalysed by threonine dehydratase: ilvA.
L-Serine => L-Tryptophan. L-Serine + Indoleglycerol phosphate <=> L-Tryptophan + D-Glyceraldehyde 3-phosphate + H2O (R02722, EC 4.2.1.20). Catalysed by tryptophan synthase alpha chain: trpA (RI196_11660); tryptophan synthase beta chain: trpB (RI196_11665), trpB (RI196_14745).
D-Glycerate <=> Hydroxypyruvate. D-Glycerate + NAD+ <=> Hydroxypyruvate + NADH + H+ (R01388, EC 1.1.1.81). Catalysed by glyoxylate/hydroxypyruvate/2-ketogluconate reductase: RI196_16920.
D-Glycerate <=> Hydroxypyruvate. D-Glycerate + NADP+ <=> Hydroxypyruvate + NADPH + H+ (R01392, EC 1.1.1.79, 1.1.1.81). Catalysed by glyoxylate/hydroxypyruvate/2-ketogluconate reductase: RI196_16920.
D-Glycerate => 2-Phospho-D-glycerate. D-Glycerate + ATP <=> 2-Phospho-D-glycerate + ADP (R08572, EC 2.7.1.165). Catalysed by glycerate 2-kinase: RI196_03645.
2-Phospho-D-glycerate <=> 3-Phospho-D-glycerate (R01518, EC 5.4.2.12). Catalysed by 2,3-bisphosphoglycerate-independent phosphoglycerate mutase: gpmI (RI196_04115).

Modules complete in this genome:
Serine biosynthesis, glycerate-3P => serine (M00020)
Threonine biosynthesis, aspartate => homoserine => threonine (M00018)
Glycine cleavage system (M00621)
